Organism: Rattus norvegicus (translated from human by orthology)

Regulation collected from pathway and interaction resources:
Phosphorylation at Ser640 by A0A8I6A6S0 [HPRD, KEA, PhosphoNetworks, PhosphoSite, RLIMS-P, dbPTM, phosphoELM; PMID 11884610, 12006580]; Cdk2 [HPRD, PhosphoSite, dbPTM, phosphoELM; PMID 11884610]

Target: Rbl1
Identifier: D3ZS28
Protein name: Retinoblastoma-like protein 1